Menaquinone biosynthesis in Candidatus Rickettsiella viridis Ap-RA04

Genome GCF_003966755.1 (Gammaproteobacteria); 2 of 12 orthologous groups present.

- MenE/FadK, O-succinylbenzoic acid-CoA ligase (COG0318; EC 6.2.1.26): DMP02_RS01305 (WP_232019586.1, 1146 aa), DMP02_RS02445 (WP_126322502.1, 553 aa)
  2-succinylbenzoate + ATP + CoA = 2-succinylbenzoyl-CoA + AMP + diphosphate
- Add, 6-amino-6-deoxyfutalosine deaminase (COG1816; EC 3.5.4.40): DMP02_RS03655 (WP_232019612.1, 497 aa)
  6-amino-6-deoxyfutalosine + H2O + H(+) = futalosine + NH4(+)
Not found in this genome: MenF (COG1169), MenD (COG1165), MenH (COG0596), MenC (COG1441), MenB (COG0447), FadM (COG0824), MenA (COG1575), MqnA (COG1427), MtnN (COG0775), MqnD (COG2107)
